cellulose biosynthesis

Organism: Ricinus communis
Source: CastorbeanCyc enzyme list, placed on PMN pathways by enzyme name (computationally predicted pathway/genome database)

Identifier: PWY-1001
Pathway class: Primary Cell Wall; Polysaccharide Biosynthesis; Secondary Cell Wall
Evidence in the reference record: experimental

Summary (from the reference record of this pathway):
Cellulose is present universally in the cell walls of plants. It accounts for about 20% (by weight) of the primary cell walls and about 50% of the secondary cell walls. The primary structure of cellulose is a linear array of D-glucose joined by beta (1,4) glycosyl linkage. The biosynthesis of cellulose is catalyzed by the cellulose synthase enzyme complex which is visualized as rosettes located in the plasma membrane. It is proposed that each rosette is composed of six subunits, and each rosette subunit in turn is composed of 6 cellulose synthases. Each individual cellulose synthase catalyzes the formation of one glucan chain which then associates with neighbor chains of the same rosette to form cellulose microfibrils [PMID 12514238]. In Arabidopsis, at least six cellulose synthase genes were shown to be required in cellulose synthesis. CesA1, CesA3, and CesA6 are involved in cellulose biosynthesis in the primary walls. CesA4, CesA7, and CesA8 are involved in cellulose synthesis in the secondary walls. Mutant and mutant complementation analysis indicate that these isoforms of cellulose synthase are not functionally redundant. UDP-glucose channeled from sucrose degradation is the substrate for cellulose synthesis. It was hypothesized that cellulose synthesis needs a primer. Recent work in cotton has shown that sitosterol-beta-glucose can serve as a primer. UDP-glucose can be used to form sterol cellodextrins from sitosterol-beta-glucose, presumably catalyzed by a cellulose synthase [PMID 11778054]. In addition to cellulose synthase, endo-1,4-beta-glucanase is also required in cellulose biosynthesis. It is possibly involved in trimming off defective glucans from the growing microfibrils, or cleaving off the sitosterol-beta-glucose primer from the growing glucan chains [PMID 11351091].

Steps:
1. UDP-α-D-glucose + cellulose => cellulose + UDP (EC 2.4.1.12; CELLULOSE-SYNTHASE-UDP-FORMING-RXN)
   enzyme: cellulose synthase, encoded by 29901.T000001, 29901.T000002, 28093.T000001, 56953.T000001, 30026.T000016, 30068.T000007, 30068.T000008, 30068.T000009, 29482.T000002, 29629.T000060, 29629.T000061, 29629.T000062, 29603.T000030, 29603.T000031, 29603.T000033, 29606.T000004, 29637.T000032, 29761.T000010, 30909.T000002, 29848.T000205, 29863.T000015

Genes (21): 29901.T000001, 29901.T000002, 28093.T000001, 56953.T000001, 30026.T000016, 30068.T000007, 30068.T000008, 30068.T000009, 29482.T000002, 29629.T000060, 29629.T000061, 29629.T000062, 29603.T000030, 29603.T000031, 29603.T000033, 29606.T000004, 29637.T000032, 29761.T000010, 30909.T000002, 29848.T000205, 29863.T000015
